5-phospho-alpha-D-ribose 1-diphosphate biosynthesis in Crocuta crocuta

Class: Metabolic intermediate biosynthesis. Proteins placed by automatic annotation (unreviewed entries).

Other members. Genes: Prps1_1 (FOF47_R18592, A0A6G1B1T9), Prps1_0 (FOF47_R12849, A0A6G1B4V5)
